# Protein modification > phosphorylation > protein serine/threonine phosphatase superfamily > PPM/PP2C Mn/Mg-dependent phosphatase families > clade I phosphatase

Organism: Acer truncatum
Source: MapMan bin assignment (PLAZA 5.0)

Genes assigned to this bin (2):
- Atru.chr1.2782
- Atru.chr7.2556

Identifier: 18.4.25.2.9
Parent bin: Protein modification > phosphorylation > protein serine/threonine phosphatase superfamily > PPM/PP2C Mn/Mg-dependent phosphatase families
